Pyridoxal 5'-phosphate salvage in Roseovarius litoreus

Class: Cofactor metabolism. Proteins placed by automatic annotation (unreviewed entries).

Sub-pathway: pyridoxal 5'-phosphate from pyridoxine 5'-phosphate
Step 1 of 1: pyridoxal 5'-phosphate synthase (EC 1.4.3.5). Genes: pdxH (SAMN05443432_10518, A0A1M7GHC7)
  pyridoxine 5'-phosphate + O2 = pyridoxal 5'-phosphate + H2O2 [RHEA:15149]
  pyridoxamine 5'-phosphate + O2 + H2O = pyridoxal 5'-phosphate + H2O2 + NH4(+) [RHEA:15817]
